MapMan bin: Coenzyme metabolism > chlorophyll metabolism > chlorophyll catabolism > PAO-phyllobilin pathway > magnesium dechelatase (SGR)
Species: Vaccinium macrocarpon
Database: MapMan bin assignment (PLAZA 5.0)
Identifier: 7.13.2.5.1
Parent bin: Coenzyme metabolism > chlorophyll metabolism > chlorophyll catabolism > PAO-phyllobilin pathway

Genes assigned to this bin (1):
- vmacro14013
